# Cyanoamino acid metabolism - Pseudorhizobium banfieldiae
KEGG pathway rht00460
Organism: Pseudorhizobium banfieldiae (Prokaryotes > Bacteria > Alphaproteobacteria > Pseudorhizobium)
Projected from a reference pathway through KEGG orthologs, so not all of it need apply to this organism.
Class: Metabolism > Metabolism of other amino acids

## Reactions
* 3-Cyano-L-alanine => gamma-Glutamyl-beta-cyanoalanine. 3-Cyano-L-alanine + L-Glutamate <=> gamma-Glutamyl-beta-cyanoalanine + H2O (R03970, EC 2.3.2.2). Catalysed by gamma-glutamyltranspeptidase / glutathione hydrolase: ggt (NT26_1250), NT26_3924.
* 3-Aminopropiononitrile => gamma-Glutamyl-beta-aminopropiononitrile. 3-Aminopropiononitrile + L-Glutamate <=> gamma-Glutamyl-beta-aminopropiononitrile + H2O (R03971, EC 2.3.2.2). Catalysed by gamma-glutamyltranspeptidase / glutathione hydrolase: ggt, NT26_3924.
* Dhurrin => (S)-4-Hydroxymandelonitrile. Dhurrin + H2O <=> (S)-4-Hydroxymandelonitrile + beta-D-Glucose (R10035, EC 3.2.1.21). Catalysed by beta-glucosidase: abg (NT26_2812).
* Glycine <=> L-Serine. 5,10-Methylenetetrahydrofolate + Glycine + H2O <=> Tetrahydrofolate + L-Serine (R00945, EC 2.1.2.1). Catalysed by glycine hydroxymethyltransferase: glyA (NT26_1192).
* Prunasin => Mandelonitrile. Prunasin + H2O <=> Mandelonitrile + D-Glucose (R02558, EC 3.2.1.21). Catalysed by beta-glucosidase: abg.
* Amygdalin => Prunasin. Prunasin + D-Glucose <=> Amygdalin + H2O (R02985, EC 3.2.1.21). Catalysed by beta-glucosidase: abg.
* Lotaustralin => (2R)-2-Hydroxy-2-methylbutanenitrile. Lotaustralin + H2O <=> (2R)-2-Hydroxy-2-methylbutanenitrile + beta-D-Glucose (R10039, EC 3.2.1.21). Catalysed by beta-glucosidase: abg.
* Linamarin => Acetone cyanohydrin. Linamarin + H2O <=> Acetone cyanohydrin + beta-D-Glucose (R10040, EC 3.2.1.21). Catalysed by beta-glucosidase: abg.
